A KEGG organism pathway
Organism: Brucella pseudintermedia (Prokaryotes > Bacteria > Alphaproteobacteria > Brucella)
Projected from a reference pathway through KEGG orthologs, so not all of it need apply to this organism.

Genes:
secY (NIK97_03810): preprotein translocase subunit SecY [K03076]
secE (NIK97_03985): preprotein translocase subunit SecE [K03073]
secG (NIK97_03435): preprotein translocase subunit SecG [K03075]
secDF (NIK97_02175): protein translocase subunit SecDF [K12257]
secD (NIK97_04405): protein translocase subunit SecD [K12257]
yajC (NIK97_02170): preprotein translocase subunit YajC [K03210]
yidC (NIK97_06295): membrane protein insertase YidC [K03217]
secA (NIK97_07985): preprotein translocase subunit SecA [K03070; EC 7.4.2.8]
secB (NIK97_08720): protein-export chaperone SecB [K03071]
ffh (NIK97_07675): signal recognition particle protein [K03106; EC 3.6.5.4]
ffs (NIK97_09475): signal recognition particle sRNA small type [K01983]
ftsY (NIK97_08470): signal recognition particle-docking protein FtsY [K03110]
NIK97_02130: twin-arginine translocase TatA/TatE family subunit [K03116]
tatB (NIK97_02135): Sec-independent protein translocase protein TatB [K03117]
tatC (NIK97_02140): twin-arginine translocase subunit TatC [K03118]
lepB (NIK97_00800): signal peptidase I [K03100; EC 3.4.21.89]
lspA (NIK97_10135): signal peptidase II [K03101; EC 3.4.23.36]

Name of this pathway: Protein export - Brucella pseudintermedia
KEGG pathway bpsn03060
Class: Genetic Information Processing > Folding, sorting and degradation
